Oxidative Phosphorylation in Actinomyces suimastitidis DSM 15538
Subsystem of EMBL GEMs Actinomyces suimastitidis DSM 15538, a genome-scale metabolic model of Actinomyces suimastitidis DSM 15538. It holds 13 reactions and 18 genes.
The model file names no subsystems; reactions are grouped by the subsystem or pathway that their identifiers have in BiGG, VMH, KEGG or MetaCyc, so a group may be only a fragment of its pathway.

1. Calcium transport via ABC system, EC 3.6.3.8
   ATP [cytosol] + H2O [cytosol] + Calcium [extracellular space] -> ADP [cytosol] + Calcium [cytosol] + H+ [cytosol] + Phosphate [cytosol]
   Genes: WP_026459701.1

2. Cytochrome oxidase bd (ubiquinol-8: 2 protons)
   2 H+ [cytosol] + 0.5 O2 [cytosol] + Ubiquinol-8 [cytosol] -> H2O [cytosol] + Ubiquinone-8 [cytosol] + 2 H+ [extracellular space]
   Genes: WP_026460905.1 and WP_026460906.1 and WP_026460907.1 and WP_034285705.1

3. Glycerol-3-phosphate dehydrogenase (ubiquinone-8)
   Glycerol 3-phosphate + Ubiquinone-8 -> Dihydroxyacetone phosphate + Ubiquinol-8  (cytosol)
   Genes: (WP_026460111.1 and WP_026460112.1) or (WP_026460110.1 and WP_026460111.1 and WP_026460112.1)

4. Glycerol-3-phosphate dehydrogenase (menaquinone-8)
   Glycerol 3-phosphate + Menaquinone 8 -> Dihydroxyacetone phosphate + Menaquinol 8  (cytosol)
   Genes: (WP_026460111.1 and WP_026460112.1) or (WP_026460110.1 and WP_026460111.1 and WP_026460112.1)

5. L-Lactate dehydrogenase (ubiquinone), EC 1.1.2.3
   L-Lactate + Ubiquinone-8 -> Pyruvate + Ubiquinol-8  (cytosol)
   Genes: WP_026459933.1 and WP_026459934.1 and WP_084402952.1

6. L-Lactate dehydrogenase (menaquinone), EC 1.1.2.3
   L-Lactate + Menaquinone 8 -> Menaquinol 8 + Pyruvate  (cytosol)
   Genes: WP_026459933.1 and WP_026459934.1 and WP_084402952.1

7. NADH dehydrogenase (menaquinone-8 & 0 protons)
   H+ + Menaquinone 8 + NADH -> Menaquinol 8 + NAD+  (cytosol)
   Genes: WP_026461174.1

8. NADH dehydrogenase (ubiquinone-8 )
   H+ + NADH + Ubiquinone-8 -> NAD+ + Ubiquinol-8  (cytosol)
   Genes: WP_026461174.1 or WP_084403014.1

9. NAD transhydrogenase, EC 1.6.1.3
   NAD+ + NADPH -> NADH + NADP+  (cytosol)
   Genes: WP_026459807.1 and WP_026459808.1

10. QRr
   H+ + NADPH + Ubiquinone -> NADP+ + Ubiquinol  (cytosol)
   Genes: WP_026459707.1

11. NAD(P) transhydrogenase, EC 1.6.1.1
   NADH [cytosol] + NADP+ [cytosol] + 2 H+ [extracellular space] -> 2 H+ [cytosol] + NAD+ [cytosol] + NADPH [cytosol]
   Genes: WP_026459807.1 and WP_026459808.1

12. NAD(P) transhydrogenase (periplasm), EC 1.6.1.1
   NADH [cytosol] + NADP+ [cytosol] + 2 H+ [periplasm] -> 2 H+ [cytosol] + NAD+ [cytosol] + NADPH [cytosol]
   Genes: WP_026459807.1 and WP_026459808.1

13. Thioredoxin reductase (NADPH), EC 1.8.1.9
   H+ + NADPH + Oxidized thioredoxin -> NADP+ + Reduced thioredoxin  (cytosol)
   Genes: WP_026460655.1 or WP_034284545.1

Genes: WP_026459701.1, WP_026460905.1, WP_026460906.1, WP_026460907.1, WP_034285705.1, WP_026460111.1, WP_026460112.1, WP_026460110.1, WP_026459933.1, WP_026459934.1, WP_084402952.1, WP_026461174.1, WP_084403014.1, WP_026459807.1, WP_026459808.1, WP_026459707.1, WP_026460655.1, WP_034284545.1